Pathway: Citrate cycle (TCA cycle) - Candidatus Mycoplasma mahonii
KEGG pathway mmah00020
Organism: Candidatus Mycoplasma mahonii (Prokaryotes > Bacteria > Mycoplasmatota > Mycoplasma)
The steps and any description are KEGG's general ones. This genome's genes are matched to them by orthology.
Only part of this genome's gene assignments is listed here.
Class: Metabolism > Carbohydrate metabolism

Reactions
- Enzyme N6-(dihydrolipoyl)lysine <=> Enzyme N6-(lipoyl)lysine. Enzyme N6-(dihydrolipoyl)lysine + NAD+ <=> Enzyme N6-(lipoyl)lysine + NADH + H+ (R07618, EC 1.8.1.4). Catalysed by dihydrolipoyl dehydrogenase: lpdA (O3I44_00005).
- Pyruvate + Thiamin diphosphate => 2-(alpha-Hydroxyethyl)thiamine diphosphate. Pyruvate + Thiamin diphosphate <=> 2-(alpha-Hydroxyethyl)thiamine diphosphate + CO2 (R00014, EC 1.2.4.1). Catalysed by pyruvate dehydrogenase E1 component subunit alpha: pdhA (O3I44_03610).
- 2-(alpha-Hydroxyethyl)thiamine diphosphate + Enzyme N6-(lipoyl)lysine <=> [Dihydrolipoyllysine-residue acetyltransferase] S-acetyldihydrolipoyllysine + Thiamin diphosphate (R03270, EC 1.2.4.1). Catalysed by pyruvate dehydrogenase E1 component subunit alpha: pdhA.
- [Dihydrolipoyllysine-residue acetyltransferase] S-acetyldihydrolipoyllysine <=> Acetyl-CoA + Enzyme N6-(dihydrolipoyl)lysine. Acetyl-CoA + Enzyme N6-(dihydrolipoyl)lysine <=> CoA + [Dihydrolipoyllysine-residue acetyltransferase] S-acetyldihydrolipoyllysine (R02569, EC 2.3.1.12). Catalysed by pyruvate dehydrogenase E2 component (dihydrolipoyllysine-residue acetyltransferase): O3I44_03620.
